# Starch and sucrose metabolism - Sulfobacillus thermotolerans
KEGG pathway sthr00500
Organism: Sulfobacillus thermotolerans (Prokaryotes > Bacteria > Clostridia > Sulfobacillus)
The steps and any description are KEGG's general ones. This genome's genes are matched to them by orthology.
Class: Metabolism > Carbohydrate metabolism

[Reactions]
Amylose <=> Starch (R02110, EC 2.4.1.18). Catalysed by 1,4-alpha-glucan branching enzyme: BXT84_11965.
D-Glucose 1-phosphate => UDP-glucose. UTP + D-Glucose 1-phosphate <=> Diphosphate + UDP-glucose (R00289, EC 2.7.7.9). Catalysed by UTP--glucose-1-phosphate uridylyltransferase: BXT84_01770.
D-Glucose 1-phosphate <=> D-Glucose 6-phosphate (R08639, EC 5.4.2.2). Catalysed by phosphomannomutase / phosphoglucomutase: BXT84_13110.
D-Glucose => D-Glucose 6-phosphate. ATP + D-Glucose <=> ADP + D-Glucose 6-phosphate (R00299, EC 2.7.1.2). Catalysed by glucokinase: BXT84_09145.
D-Glucose 6-phosphate <=> D-Fructose 6-phosphate (R00771, EC 5.3.1.9). Catalysed by glucose-6-phosphate isomerase, archaeal: BXT84_15090; transaldolase / glucose-6-phosphate isomerase: BXT84_09135.
UDP-glucose + D-Glucose 6-phosphate => alpha,alpha'-Trehalose 6-phosphate. UDP-glucose + alpha-D-Glucose 6-phosphate <=> UDP + alpha,alpha'-Trehalose 6-phosphate (R02737, EC 2.4.1.15). Catalysed by trehalose 6-phosphate synthase: BXT84_11920.
alpha,alpha'-Trehalose 6-phosphate => alpha,alpha-Trehalose. alpha,alpha'-Trehalose 6-phosphate + H2O <=> alpha,alpha-Trehalose + Orthophosphate (R02778, EC 3.1.3.12). Catalysed by trehalose 6-phosphate phosphatase: BXT84_11915.
alpha-Maltose 1-phosphate => Amylose. alpha-Maltose 1-phosphate + Amylose(n) <=> Orthophosphate + Amylose(n+2) (R09994, EC 2.4.99.16). Catalysed by starch synthase (maltosyl-transferring): BXT84_11955.
Cellobiose => D-Glucose. Cellobiose + H2O <=> 2 D-Glucose (R00306, EC 3.2.1.21). Catalysed by beta-glucosidase: BXT84_03205, BXT84_14660, BXT84_15025.
6-Phospho-beta-D-glucosyl-(1,4)-D-glucose => D-Glucose 6-phosphate + D-Glucose. 6-Phospho-beta-D-glucosyl-(1,4)-D-glucose + H2O <=> D-Glucose + D-Glucose 6-phosphate (R00839, EC 3.2.1.86). Catalysed by 6-phospho-beta-glucosidase: BXT84_15065.
Cellodextrin => Cellobiose + D-Glucose. Cellodextrin + (n-2) H2O <=> (n-2) D-Glucose + Cellobiose (R02887, EC 3.2.1.21). Catalysed by beta-glucosidase: BXT84_03205, BXT84_14660, BXT84_15025.
Starch => D-Glucose. Starch + H2O <=> D-Glucose + Starch (R01790, EC 3.2.1.3). Catalysed by glucoamylase: BXT84_08005.
Starch <=> Dextrin + Maltose (R02112, EC 3.2.1.1). Catalysed by maltose alpha-D-glucosyltransferase / alpha-amylase: BXT84_11960.
Maltose => D-Glucose. Maltose + H2O <=> 2 D-Glucose (R00028, EC 3.2.1.20). Catalysed by alpha-glucosidase: BXT84_06195.
Maltose <=> alpha,alpha-Trehalose (R01557, EC 5.4.99.16). Catalysed by maltose alpha-D-glucosyltransferase / alpha-amylase: BXT84_11960.
Dextrin => D-Glucose. Dextrin + H2O <=> D-Glucose + Dextrin (R01791, EC 3.2.1.3). Catalysed by glucoamylase: BXT84_08005.
Maltodextrin => Maltose. Maltodextrin + H2O <=> Maltose (R11262, EC 3.2.1.1). Catalysed by maltose alpha-D-glucosyltransferase / alpha-amylase: BXT84_11960.
Sucrose 6'-phosphate => Sucrose. Sucrose 6'-phosphate + H2O <=> Sucrose + Orthophosphate (R00805, EC 3.1.3.24). Catalysed by sucrose-6-phosphatase: BXT84_11770.
Sucrose => D-Glucose + D-Fructose. Sucrose + H2O <=> D-Fructose + D-Glucose (R00801, EC 3.2.1.20). Catalysed by alpha-glucosidase: BXT84_06195.
beta-D-Glucoside => D-Glucose. beta-D-Glucoside + H2O <=> D-Glucose + ROH (R03527, EC 3.2.1.21). Catalysed by beta-glucosidase: BXT84_03205, BXT84_14660, BXT84_15025.
